Pathway: Quorum sensing - Dysgonomonas sp. HDW5A
KEGG pathway dys02024
Organism: Dysgonomonas sp. HDW5A (Prokaryotes > Bacteria > Bacteroidota > Dysgonomonas)
Projected from a reference pathway through KEGG orthologs, so not all of it need apply to this organism.
Class: Cellular Processes > Cellular community - prokaryotes

Quorum sensing (QS) is a regulatory system that allows bacteria to share information about cell density and adjust gene expression accordingly. All QS bacteria produce and release chemical signal molecules called autoinducers (AIs) that increase in concentration as a function of cell density. The most commonly studied AIs belong to one of the following three categories: acylated homoserine lactones, also referred to as AI-1, used by Gram-negative bacteria; peptide signals, used by Gram-positive bacteria; and AI-2, used by both Gram-negative and Gram-positive bacteria. QS can be divided into at least 4 steps: production of AIs by the bacterial cell; release of AIs, either actively or passively, into the surrounding environment; recognition of AIs by specific receptors; and leading to changes in gene regulation once they exceed a threshold concentration. The processes controlled by QS include virulence, competence, conjugation, antibiotic production, motility, sporulation, and biofilm formation.

[Genes]
* G7050_15275: anthranilate synthase component I family protein [K01657; EC 4.1.3.27]
* G7050_15280: aminodeoxychorismate/anthranilate synthase component II [K01658; EC 4.1.3.27]
* G7050_14160: glutamate decarboxylase [K01580; EC 4.1.1.15]
* G7050_10405: amino acid permease [K20265]
* G7050_17205: amino acid permease [K20265]
* G7050_03190: long-chain fatty acid--CoA ligase [K01897; EC 6.2.1.3]
* G7050_03965: long-chain fatty acid--CoA ligase [K01897; EC 6.2.1.3]
* G7050_16700: long-chain fatty acid--CoA ligase [K01897; EC 6.2.1.3]
* G7050_02425: beta-mannosidase [K01218; EC 3.2.1.78]
* G7050_02465: beta-mannosidase [K01218; EC 3.2.1.78]
* G7050_02470: endoglucanase [K01218; EC 3.2.1.78]
* ribD (G7050_06550): bifunctional diaminohydroxyphosphoribosylaminopyrimidine deaminase/5-amino-6-(5-phosphoribosylamino)uracil reductase RibD [K11752; EC 3.5.4.26, 1.1.1.193]
* G7050_17135: efflux transporter outer membrane subunit [K18139]
* yidC (G7050_16515): membrane protein insertase YidC [K03217]
* G7050_15225: protein translocase subunit SecDF [K12257]
* secE (G7050_05015): preprotein translocase subunit SecE [K03073]
* secG (G7050_04875): preprotein translocase subunit SecG [K03075]
* secY (G7050_09455): preprotein translocase subunit SecY [K03076]
* yajC (G7050_15955): preprotein translocase subunit YajC [K03210]
* secA (G7050_15815): preprotein translocase subunit SecA [K03070; EC 7.4.2.8]
* ftsY (G7050_02950): signal recognition particle-docking protein FtsY [K03110]
* ffh (G7050_10205): signal recognition particle protein [K03106; EC 3.6.5.4]
* G7050_16785: hypothetical protein [K20483; EC 3.13.2.4]
